Organism: Sulfurospirillum halorespirans DSM 13726. Proteins placed by automatic annotation (unreviewed entries).

Sub-pathway: IMP from 5-formamido-1-(5-phospho-D-ribosyl)imidazole-4-carboxamide
Step 1 of 1: IMP cyclohydrolase (EC 3.5.4.10); phosphoribosylaminoimidazolecarboxamide formyltransferase (EC 2.1.2.3). Genes: purH (SHALO_1805, A0A1D7TKR1)
  IMP + H2O = 5-formamido-1-(5-phospho-D-ribosyl)imidazole-4-carboxamide [RHEA:18445]
  (6R)-10-formyltetrahydrofolate + 5-amino-1-(5-phospho-beta-D-ribosyl)imidazole-4-carboxamide = 5-formamido-1-(5-phospho-D-ribosyl)imidazole-4-carboxamide + (6S)-5,6,7,8-tetrahydrofolate [RHEA:22192]

Sub-pathway: N(1)-(5-phospho-D-ribosyl)glycinamide from 5-phospho-alpha-D-ribose 1-diphosphate
Step 1 of 2: amidophosphoribosyltransferase (EC 2.4.2.14). Genes: purF (SHALO_0219, A0A1D7TG86)
  5-phospho-beta-D-ribosylamine + L-glutamate + diphosphate = 5-phospho-alpha-D-ribose 1-diphosphate + L-glutamine + H2O [RHEA:14905]
Step 2 of 2: phosphoribosylamine--glycine ligase (EC 6.3.4.13). Genes: purD (SHALO_0768, A0A1D7THS2)
  5-phospho-beta-D-ribosylamine + glycine + ATP = N(1)-(5-phospho-beta-D-ribosyl)glycinamide + ADP + phosphate + H(+) [RHEA:17453]

Sub-pathway: N(2)-formyl-N(1)-(5-phospho-D-ribosyl)glycinamide from N(1)-(5-phospho-D-ribosyl)glycinamide (10-formyl THF route)
Step 1 of 1: phosphoribosylglycinamide formyltransferase 1 (EC 2.1.2.2). Genes: purN (SHALO_2783, A0A1D7TNG2)
  N(1)-(5-phospho-beta-D-ribosyl)glycinamide + (6R)-10-formyltetrahydrofolate = N(2)-formyl-N(1)-(5-phospho-beta-D-ribosyl)glycinamide + (6S)-5,6,7,8-tetrahydrofolate + H(+) [RHEA:15053]

Sub-pathway: N(2)-formyl-N(1)-(5-phospho-D-ribosyl)glycinamide from N(1)-(5-phospho-D-ribosyl)glycinamide (formate route)
Step 1 of 1: phosphoribosylglycinamide formyltransferase 2 (EC 6.3.1.21). Genes: purT (SHALO_2311, A0A1D7TM51)
  N(1)-(5-phospho-beta-D-ribosyl)glycinamide + formate + ATP = N(2)-formyl-N(1)-(5-phospho-beta-D-ribosyl)glycinamide + ADP + phosphate + H(+) [RHEA:24829]

Sub-pathway: 5-amino-1-(5-phospho-D-ribosyl)imidazole from N(2)-formyl-N(1)-(5-phospho-D-ribosyl)glycinamide
Step 1 of 2: phosphoribosylformylglycinamidine synthase (EC 6.3.5.3). Genes: purL (SHALO_1815, A0A1D7TKS1), purS (SHALO_1763, A0A1D7TKU1)
  N(2)-formyl-N(1)-(5-phospho-beta-D-ribosyl)glycinamide + L-glutamine + ATP + H2O = 2-formamido-N(1)-(5-O-phospho-beta-D-ribosyl)acetamidine + L-glutamate + ADP + phosphate + H(+) [RHEA:17129]
Step 1 of 2: phosphoribosylformylglycinamidine synthase (EC 6.3.5.3); glutaminase (EC 3.5.1.2). Genes: purQ (SHALO_1764, A0A1D7TKL3)
  N(2)-formyl-N(1)-(5-phospho-beta-D-ribosyl)glycinamide + L-glutamine + ATP + H2O = 2-formamido-N(1)-(5-O-phospho-beta-D-ribosyl)acetamidine + L-glutamate + ADP + phosphate + H(+) [RHEA:17129]
  L-glutamine + H2O = L-glutamate + NH4(+) [RHEA:15889]
Step 2 of 2: phosphoribosylformylglycinamidine cyclo-ligase (EC 6.3.3.1). Genes: purM (SHALO_0113, A0A1D7TFZ2)
  2-formamido-N(1)-(5-O-phospho-beta-D-ribosyl)acetamidine + ATP = 5-amino-1-(5-phospho-beta-D-ribosyl)imidazole + ADP + phosphate + H(+) [RHEA:23032]

Sub-pathway: 5-amino-1-(5-phospho-D-ribosyl)imidazole-4-carboxylate from 5-amino-1-(5-phospho-D-ribosyl)imidazole (N5-CAIR route)
Step 2 of 2: 5-(carboxyamino)imidazole ribonucleotide mutase (EC 5.4.99.18). Genes: purE (SHALO_2041, A0A1D7TLE7)
  5-carboxyamino-1-(5-phospho-D-ribosyl)imidazole + H(+) = 5-amino-1-(5-phospho-D-ribosyl)imidazole-4-carboxylate [RHEA:13193]

Sub-pathway: 5-amino-1-(5-phospho-D-ribosyl)imidazole-4-carboxamide from 5-amino-1-(5-phospho-D-ribosyl)imidazole-4-carboxylate
Step 1 of 2: phosphoribosylaminoimidazolesuccinocarboxamide synthase (EC 6.3.2.6). Genes: purC (SHALO_1762, A0A1D7TKK7)
  5-amino-1-(5-phospho-D-ribosyl)imidazole-4-carboxylate + L-aspartate + ATP = (2S)-2-[5-amino-1-(5-phospho-beta-D-ribosyl)imidazole-4-carboxamido]succinate + ADP + phosphate + 2 H(+) [RHEA:22628]
Step 2 of 2: adenylosuccinate lyase (EC 4.3.2.2). Genes: SHALO_0099 (A0A1D7TFY3)
  (2S)-2-[5-amino-1-(5-phospho-beta-D-ribosyl)imidazole-4-carboxamido]succinate = 5-amino-1-(5-phospho-beta-D-ribosyl)imidazole-4-carboxamide + fumarate [RHEA:23920]
  N(6)-(1,2-dicarboxyethyl)-AMP = fumarate + AMP [RHEA:16853]

Sub-pathway: formate from 10-formyl-5,6,7,8-tetrahydrofolate
Step 1 of 1: formyltetrahydrofolate deformylase (EC 3.5.1.10). Genes: purU (SHALO_1899, A0A1D7TL32)
  (6R)-10-formyltetrahydrofolate + H2O = (6S)-5,6,7,8-tetrahydrofolate + formate + H(+) [RHEA:19833]

Pathway: IMP biosynthesis via de novo pathway (purine metabolism) in Sulfurospirillum halorespirans DSM 13726.
